A KEGG organism pathway
Organism: Methylobacterium radiodurans (Prokaryotes > Bacteria > Alphaproteobacteria > Methylobacterium)
Genes are placed on KEGG's reference pathway by orthology. The organism may not use every step.

Genes
  DK427_23380: acyltransferase [K19294]
  DK427_05820: hypothetical protein [K19295]
  cysE (DK427_08910): serine O-acetyltransferase [K00640; EC 2.3.1.30]
  cysE (DK427_14635): serine O-acetyltransferase [K00640; EC 2.3.1.30]
  DK427_07025: glycosyl transferase family 1 [K13657; EC 2.4.1.252]
  DK427_07010: glycosyltransferase [K13660; EC 2.4.1.-]
  DK427_20565: acyltransferase [K16568]
  DK427_21355: acyltransferase [K16568]
  DK427_11420: hypothetical protein [K16568]

This pathway is Exopolysaccharide biosynthesis - Methylobacterium radiodurans.
KEGG pathway meti00543
Class: Metabolism > Glycan biosynthesis and metabolism
